Pathway: Cyanoamino acid metabolism - Mycoplasmopsis arginini
KEGG pathway marg00460
Organism: Mycoplasmopsis arginini (Prokaryotes > Bacteria > Mycoplasmatota > Mycoplasmopsis)
Derived from the reference map by orthology, which does not show that the pathway is active here.
Class: Metabolism > Metabolism of other amino acids

[Reactions]
* L-Aspartate => L-Asparagine. ATP + L-Aspartate + Ammonia <=> AMP + Diphosphate + L-Asparagine (R00483, EC 6.3.1.1). Catalysed by aspartate--ammonia ligase: asnA (MARG145_0747).
* Glycine <=> L-Serine. 5,10-Methylenetetrahydrofolate + Glycine + H2O <=> Tetrahydrofolate + L-Serine (R00945, EC 2.1.2.1). Catalysed by glycine hydroxymethyltransferase: glyA (MARG145_0450).
